# Thiamine metabolism - Paracoccus contaminans
KEGG pathway pcon00730
Organism: Paracoccus contaminans (Prokaryotes > Bacteria > Alphaproteobacteria > Paracoccus)
The steps and any description are KEGG's general ones. This genome's genes are matched to them by orthology.
Class: Metabolism > Metabolism of cofactors and vitamins

## Thiamine salvage pathway, HMP/HET => TMP (module M00899, partly present)
1. 5-(2-Hydroxyethyl)-4-methylthiazole => 4-Methyl-5-(2-phosphooxyethyl)thiazole. Reaction R04448. No gene is listed for this step.
2. New starting compound: 4-Amino-5-hydroxymethyl-2-methylpyrimidine => 4-Amino-2-methyl-5-(phosphooxymethyl)pyrimidine. ATP + 4-Amino-5-hydroxymethyl-2-methylpyrimidine <=> ADP + 4-Amino-2-methyl-5-(phosphooxymethyl)pyrimidine (R03471, EC 2.7.1.49). Catalysed by hydroxymethylpyrimidine/phosphomethylpyrimidine kinase: B0A89_11480.
3. 4-Amino-2-methyl-5-(phosphooxymethyl)pyrimidine => 4-Amino-5-hydroxymethyl-2-methylpyrimidine diphosphate. ATP + 4-Amino-2-methyl-5-(phosphooxymethyl)pyrimidine <=> ADP + 4-Amino-5-hydroxymethyl-2-methylpyrimidine diphosphate (R04509, EC 2.7.4.7). Catalysed by hydroxymethylpyrimidine/phosphomethylpyrimidine kinase: B0A89_11480.
4. 4-Amino-5-hydroxymethyl-2-methylpyrimidine diphosphate + 4-Methyl-5-(2-phosphooxyethyl)thiazole => Thiamin monophosphate. 4-Amino-5-hydroxymethyl-2-methylpyrimidine diphosphate + 4-Methyl-5-(2-phosphooxyethyl)thiazole <=> Diphosphate + Thiamin monophosphate (R03223, EC 2.5.1.3). Catalysed by thiamine-phosphate pyrophosphorylase: B0A89_10635, B0A89_11460.

## Further reactions
  1-Deoxy-D-xylulose 5-phosphate + Iminoglycine + Thiocarboxy-[sulfur-carrier protein] => 2-[(2R,5Z)-2-Carboxy-4-methylthiazol-5(2H)-ylidene]ethyl phosphate. 1-Deoxy-D-xylulose 5-phosphate + Iminoglycine + Thiocarboxy-[sulfur-carrier protein] <=> 2-[(2R,5Z)-2-Carboxy-4-methylthiazol-5(2H)-ylidene]ethyl phosphate + Sulfur-carrier protein + 2 H2O (R10247, EC 2.8.1.10). Catalysed by thiazole synthase: B0A89_11465.
  4-Amino-5-hydroxymethyl-2-methylpyrimidine diphosphate + 2-(2-Carboxy-4-methylthiazol-5-yl)ethyl phosphate => Thiamin monophosphate. 4-Amino-5-hydroxymethyl-2-methylpyrimidine diphosphate + 2-(2-Carboxy-4-methylthiazol-5-yl)ethyl phosphate <=> Thiamin monophosphate + Diphosphate + CO2 (R10712, EC 2.5.1.3). Catalysed by thiamine-phosphate pyrophosphorylase: B0A89_10635, B0A89_11460.
  Glycine => Iminoglycine. Glycine + Oxygen <=> Iminoglycine + Hydrogen peroxide (R07463, EC 1.4.3.19). Catalysed by glycine oxidase: B0A89_04995, B0A89_11475.
  Thiamin monophosphate => Thiamine. Thiamin monophosphate + H2O <=> Thiamine + Orthophosphate (R02135, EC 3.1.3.1). Catalysed by alkaline phosphatase: B0A89_06005.
  Thiamine => Thiamin diphosphate. ATP + Thiamine <=> AMP + Thiamin diphosphate (R00619, EC 2.7.6.2). Catalysed by thiamine pyrophosphokinase: B0A89_01480.
  Thiamin diphosphate => Thiamin triphosphate. Thiamin diphosphate + ADP <=> Thiamin triphosphate + AMP (R11319, EC 2.7.4.3). Catalysed by adenylate kinase: B0A89_04010, B0A89_12520.
  Thiamine => 4-Amino-5-hydroxymethyl-2-methylpyrimidine + 5-(2-Hydroxyethyl)-4-methylthiazole. Thiamine + H2O <=> 4-Amino-5-hydroxymethyl-2-methylpyrimidine + 5-(2-Hydroxyethyl)-4-methylthiazole + H+ (R02133, EC 3.5.99.2). Catalysed by thiaminase (transcriptional activator TenA): B0A89_11445.
  4-Amino-5-aminomethyl-2-methylpyrimidine => 4-Amino-5-hydroxymethyl-2-methylpyrimidine. 4-Amino-5-aminomethyl-2-methylpyrimidine + H2O <=> 4-Amino-5-hydroxymethyl-2-methylpyrimidine + Ammonia (R09993, EC 3.5.99.2). Catalysed by thiaminase (transcriptional activator TenA): B0A89_11445.
  D-Glyceraldehyde 3-phosphate + Pyruvate => 1-Deoxy-D-xylulose 5-phosphate. Pyruvate + D-Glyceraldehyde 3-phosphate <=> 1-Deoxy-D-xylulose 5-phosphate + CO2 (R05636, EC 2.2.1.7). Catalysed by 1-deoxy-D-xylulose-5-phosphate synthase: B0A89_06505.
  [Enzyme]-cysteine + L-Cysteine => [Enzyme]-S-sulfanylcysteine. [Enzyme]-cysteine + L-Cysteine <=> [Enzyme]-S-sulfanylcysteine + L-Alanine (R07460, EC 2.8.1.7). Catalysed by cysteine desulfurase: B0A89_09400.
